Organism: Methanolobus halotolerans. Proteins placed by automatic annotation (unreviewed entries).

Sub-pathway: (S)-tetrahydrodipicolinate from L-aspartate
Step 1 of 4: aspartate kinase (EC 2.7.2.4). Genes: CUN85_02095 (A0A4E0QCI4)
  L-aspartate + ATP = 4-phospho-L-aspartate + ADP [RHEA:23776]
Step 2 of 4: aspartate-semialdehyde dehydrogenase (EC 1.2.1.11). Genes: asd (CUN85_03140, A0A4E0PY55)
  L-aspartate 4-semialdehyde + phosphate + NADP(+) = 4-phospho-L-aspartate + NADPH + H(+) [RHEA:24284]
Step 3 of 4: 4-hydroxy-tetrahydrodipicolinate synthase (EC 4.3.3.7). Genes: dapA (CUN85_05340, A0A4E0PY54)
  L-aspartate 4-semialdehyde + pyruvate = (2S,4S)-4-hydroxy-2,3,4,5-tetrahydrodipicolinate + H2O + H(+) [RHEA:34171]
Step 4 of 4: 4-hydroxy-tetrahydrodipicolinate reductase (EC 1.17.1.8). Genes: dapB (CUN85_05335, A0A4E0PY34)
  (S)-2,3,4,5-tetrahydrodipicolinate + NAD(+) + H2O = (2S,4S)-4-hydroxy-2,3,4,5-tetrahydrodipicolinate + NADH + H(+) [RHEA:35323]
  (S)-2,3,4,5-tetrahydrodipicolinate + NADP(+) + H2O = (2S,4S)-4-hydroxy-2,3,4,5-tetrahydrodipicolinate + NADPH + H(+) [RHEA:35331]

Sub-pathway: L-lysine from DL-2,6-diaminopimelate
Step 1 of 1: diaminopimelate decarboxylase (EC 4.1.1.20). Genes: lysA (CUN85_07515, A0A4E0QZK8)
  meso-2,6-diaminopimelate + H(+) = L-lysine + CO2 [RHEA:15101]

Pathway: L-lysine biosynthesis via DAP pathway (amino-acid biosynthesis) in Methanolobus halotolerans.
